One subsystem of EMBL GEMs Gracilibacillus lacisalsi DSM 19029, a genome-scale metabolic model of Gracilibacillus lacisalsi DSM 19029: 12 reactions and 16 genes.
The model file names no subsystems; reactions are grouped by the subsystem or pathway that their identifiers have in BiGG, VMH, KEGG or MetaCyc, so a group may be only a fragment of its pathway.

- Fumarate + H2O ⇌ L-Malate in the cytosol. Fumarase (EC 4.2.1.2), encoded by WP_018933660.1.
- L-Malate + NAD+ ⇌ H+ + NADH + Oxaloacetate in the cytosol. Malate dehydrogenase (EC 1.1.1.37), encoded by WP_018930564.1.
- Acetyl-CoA + H2O + Oxaloacetate → Citrate + CoA + H+ in the cytosol. Citrate synthase (EC 2.3.3.3), encoded by WP_018933532.1.
- Citrate ⇌ Isocitrate in the cytosol. Aconitase (EC 4.2.1.3), encoded by WP_018934016.1.
- Cis-Aconitate + H2O ⇌ Isocitrate in the cytosol. Aconitase (half-reaction B, Isocitrate hydro-lyase) (EC 4.2.1.3), encoded by WP_018934034.1.
- Isocitrate + NADP+ ⇌ 2-Oxoglutarate + CO2 + NADPH in the cytosol. Isocitrate dehydrogenase (NADP) (EC 1.1.1.42), encoded by WP_018933531.1.
- 2-Oxoglutarate + CoA + NAD+ → CO2 + NADH + Succinyl-CoA in the cytosol. 2-Oxogluterate dehydrogenase (EC 2.3.1.61), encoded by WP_018932816.1 and WP_018933947.1 and WP_018933948.1.
- ATP + CoA + Succinate ⇌ ADP + Phosphate + Succinyl-CoA in the cytosol. Succinyl-CoA synthetase (ADP-forming) (EC 6.2.1.5), encoded by WP_018932687.1 and WP_018932688.1.
- 2-Oxoglutarate + H+ → CO2 + Succinic semialdehyde in the cytosol. 2 oxoglutarate decarboxylase (EC 4.1.1.71), encoded by WP_018934095.1.
- Citrate ⇌ Cis-Aconitate + H2O in the cytosol. Aconitase (half-reaction A, Citrate hydro-lyase) (EC 4.2.1.3), encoded by WP_018934034.1.
- L-Malate + Ubiquinone-8 → Oxaloacetate + Ubiquinol-8 in the cytosol. Malate dehydrogenase (ubiquinone 8 as acceptor), encoded by WP_018931919.1.
- FADH2 + Fumarate → FAD + Succinate in the cytosol. Succinate dehydrogenase (EC 1.3.5.1), encoded by WP_018931321.1 and WP_018931322.1 and WP_018931323.1.

Genes: WP_018934016.1, WP_018934034.1, WP_018932816.1, WP_018933947.1, WP_018933948.1, WP_018933532.1, WP_018933660.1, WP_018933531.1, WP_018930564.1, WP_018931919.1, WP_018934095.1, WP_018931321.1, WP_018931322.1, WP_018931323.1, WP_018932687.1, WP_018932688.1

Subsystem: Citric Acid Cycle